# Vesicle trafficking > endocytic trafficking > ESCRT-mediated sorting > ESCRT-I complex

Organism: Musa acuminata
Source: MapMan bin assignment (PLAZA 5.0)

Vesicle trafficking > endocytic trafficking > ESCRT-mediated sorting > ESCRT-I complex > component VPS23 (2):
Ma03_g28060 Ma11_g06970

Vesicle trafficking > endocytic trafficking > ESCRT-mediated sorting > ESCRT-I complex > component VPS28 (3):
Ma10_g09150, Ma10_g10040, Ma08_g03290

Vesicle trafficking > endocytic trafficking > ESCRT-mediated sorting > ESCRT-I complex > component VPS37 (2):
Ma01_g08730, Ma04_g11640

Vesicle trafficking > endocytic trafficking > ESCRT-mediated sorting > ESCRT-I complex > auxiliary VPS23-interacting component SH3P2 (4):
Ma05_g22320 Ma08_g11480 Ma11_g06790 Ma11_g20160

Identifier: 22.4.1.1
Parent bin: Vesicle trafficking > endocytic trafficking > ESCRT-mediated sorting
Child terms with annotated genes: Vesicle trafficking > endocytic trafficking > ESCRT-mediated sorting > ESCRT-I complex > component VPS23 (2); Vesicle trafficking > endocytic trafficking > ESCRT-mediated sorting > ESCRT-I complex > component VPS28 (3); Vesicle trafficking > endocytic trafficking > ESCRT-mediated sorting > ESCRT-I complex > component VPS37 (2); Vesicle trafficking > endocytic trafficking > ESCRT-mediated sorting > ESCRT-I complex > auxiliary VPS23-interacting component SH3P2 (4)
